MapMan bin: Cellular respiration > oxidative phosphorylation > alternative NAD(P)H dehydrogenase activities > type-II NAD(P)H dehydrogenase activities > NAD(P)H dehydrogenase (NDB)
Species: Olea europaea
Database: MapMan bin assignment (PLAZA 5.0)
Identifier: 2.4.2.1.2
Parent bin: Cellular respiration > oxidative phosphorylation > alternative NAD(P)H dehydrogenase activities > type-II NAD(P)H dehydrogenase activities

Genes assigned to this bin (5):
Oeu025482.2, Oeu031203.1, Oeu036683.1, Oeu046186.2, Oeu049732.1
